EIF5A hypusination in Endocarpon pusillum

Class: Protein modification. Proteins placed by automatic annotation (unreviewed entries).

Member: deoxyhypusine monooxygenase (EC 1.14.99.29). Genes: LIA1 (GJ744_011249, A0A8H7E9A5)
  [eIF5A protein]-deoxyhypusine + AH2 + O2 = [eIF5A protein]-hypusine + A + H2O [RHEA:14101]
